# Cationic antimicrobial peptide (CAMP) resistance - Paenibacillus yonginensis
KEGG pathway pyg01503
Organism: Paenibacillus yonginensis (Prokaryotes > Bacteria > Bacilli > Paenibacillus)
Projected from a reference pathway through KEGG orthologs, so not all of it need apply to this organism.
Class: Human Diseases > Drug resistance: antimicrobial

Cationic antimicrobial peptides (CAMPs) play an important role in host defense against microbial infection and are key components of the innate immune response. These are found among all classes of life ranging from prokaryotes to humans. In addition to the natural peptides, thousands of synthetic variants have been produced. CAMPs weaken the integrity of the bacterial inner and outer membranes and subsequently kill bacterial cells. On the other hand, bacteria have developed a number of mechanisms against CAMPs. These resistance mechanisms include decreased affinity to CAMPs by substitution of anionic cell surface constituents with cationic molecules; biosynthesis and crosslinking of cell envelope components; external trapping mechanisms that bind or neutralize the CAMPs by direct secretion of proteins, or the release of CAMPs binding molecules from the host cell surface; membrane efflux pumps; and production of peptidases.

Genes
AWM70_04320: N-acetylmuramoyl-L-alanine amidase [K01448; EC 3.5.1.28]
AWM70_09490: N-acetylmuramoyl-L-alanine amidase [K01448; EC 3.5.1.28]
AWM70_09495: hypothetical protein [K01448; EC 3.5.1.28]
AWM70_16430: N-acetylmuramoyl-L-alanine amidase [K01448; EC 3.5.1.28]
AWM70_11025: hypothetical protein [K19236]
AWM70_02920: serine protease [K04771; EC 3.4.21.107]
AWM70_16925: trypsin [K04771; EC 3.4.21.107]
AWM70_20405: lysyltransferase [K14205; EC 2.3.2.3]
